Clusters of the STRING functional association network
Organism: Ovis aries
Each line gives the genes, then the name.

SPINK1, CPA1, W5PE30_SHEEP, W5PJA2_SHEEP, CTRC, W5Q219_SHEEP -> Mixed, incl. Insulin catabolic process, and Carboxypeptidase A, carboxypeptidase domain
SPINK5, SPINK9, KLK5, KLK6, KLK7 -> Regulation of antibacterial peptide production, and Cornified envelope
LOC101111795, TFPI, LOC101112559, F2RL2, F2RL3 -> Protease-activated receptor, and Tissue factor pathway inhibitor-like
W5NT27_SHEEP, LOC114109029, SPINT2, TMPRSS11E, W5PZC5_SHEEP, ST14, ENSOARP00000017668, SPINT1 -> Mixed, incl. Epithelial cell morphogenesis involved in placental branching, and Trypsin
SPINK6, KLK12, KLK13, KLK14, KRT77, KRT84 -> Mixed, incl. Regulation of serine-type peptidase activity, and Insemination
W5NTI8_SHEEP, W5NUY5_SHEEP, W5NXB2_SHEEP, W5PB60_SHEEP, W5PXK1_SHEEP, W5Q3V6_SHEEP -> Peptidase S1A, chymotrypsin family
LOC114115323, W5PDY3_SHEEP, LOC101115964, W5Q6B8_SHEEP, W5Q6D3_SHEEP -> Peptidase S1A, HAT/DESC1, and Keratin type II head
W5NUX9_SHEEP, W5P3Z9_SHEEP, W5P6M1_SHEEP, W5P7N2_SHEEP, LOC101113516 -> Trypsin, and Proteinase inhibitor I2, Kunitz, conserved site
W5PB03_SHEEP, W5PB65_SHEEP, FSBP, W5PG56_SHEEP, W5PMF6_SHEEP, LOC101111538 -> Mixed, incl. Myb/SANT-like DNA-binding domain, and Phospholipase A2 inhibitor, N-terminal domain
W5NX97_SHEEP, W5P3Z3_SHEEP, W5P493_SHEEP, W5PG35_SHEEP, W5PG46_SHEEP, W5PG65_SHEEP, TMPRSS7, C1H3orf52 -> Mixed, incl. Phospholipase A2 inhibitor, N-terminal domain, and Trypsin
NRDE2, W5P0A5_SHEEP, LOC101102413, IGFLR1, CA6, HBZ, HBM, HBA_SHEEP, HBQ1, ATAT1, W5PVG2_SHEEP, W5PVH0_SHEEP, W5QCX0_SHEEP, HBB, LOC101106199 -> Hemoglobin complex, and Leg1
LOC101102413, HBZ, HBA_SHEEP, HBQ1, W5QCX0_SHEEP, HBB, LOC101106199 -> Hemoglobin complex
CPB1, CPB2, CAPN11, CPE, OVCH1 -> Carboxypeptidase activation peptide, and Protein localization to secretory granule
S100A9, S100A12, S100A8, W5NQW5_SHEEP, W5NSU1_SHEEP, LOC101112427, CHI3L1, CATHL1A, GUSB, LOC105607776, CATHL3, CATHL2, SC52_SHEEP, SERPINB1, GNS, LGALS3BP, LRRN3, W5P1Y8_SHEEP, W5P3K5_SHEEP, W5P3L2_SHEEP, SLPI, LACB_SHEEP, GBA3, LOC101116249, LOC114112429, W5P9F4_SHEEP, CD177, LTF, LPO, MPO, AZU1, PRTN3, ELANE, CSN1S1, CSN2, CSN1S2, CSN3, W5PNN5_SHEEP, MFGE8, MPEG1, ALB, W5PWF4_SHEEP, W5PZP7_SHEEP, ERAP1, LOC101122637, BPI, NAGA, CYM, LOC101108086, LOC443320, LOC101102969, LOC101103222, LYSC3_SHEEP, W5QGZ6_SHEEP, RNF115, PRD-SPRRII -> Mixed, incl. Antimicrobial, and Milk protein
S100A9, S100A12, S100A8, W5NSU1_SHEEP, LOC101112427, CHI3L1, CATHL1A, GUSB, LOC105607776, CATHL3, CATHL2, SC52_SHEEP, SERPINB1, GNS, W5P1Y8_SHEEP, W5P3K5_SHEEP, W5P3L2_SHEEP, SLPI, LACB_SHEEP, GBA3, LOC101116249, LOC114112429, W5P9F4_SHEEP, CD177, LTF, LPO, MPO, AZU1, PRTN3, ELANE, CSN1S1, CSN2, CSN1S2, CSN3, MFGE8, ALB, W5PWF4_SHEEP, ERAP1, LOC101122637, BPI, NAGA, CYM, LOC101108086 -> Mixed, incl. Cathelicidin-like, and Milk protein
S100A9, S100A12, S100A8, LOC101112427, LOC105607776, CATHL3, CATHL2, SC52_SHEEP, SERPINB1, W5P1Y8_SHEEP, W5P3K5_SHEEP, W5P3L2_SHEEP, SLPI, CD177, MPO, AZU1, PRTN3, ELANE, BPI -> Mixed, incl. Cathelicidin-like, and Neutrophil aggregation
W5P3K5_SHEEP, CD177, MPO, AZU1, PRTN3, BPI -> Primary lysosome, and Lipid-binding serum glycoprotein, conserved site
LOC101112427, LOC105607776, CATHL3, CATHL2, SC52_SHEEP, W5P1Y8_SHEEP -> Cathelicidin-like
W5NSU1_SHEEP, GUSB, GNS, LACB_SHEEP, GBA3, LOC101116249, LOC114112429, W5P9F4_SHEEP, LTF, LPO, CSN1S1, CSN2, CSN1S2, CSN3, MFGE8, ALB, W5PWF4_SHEEP, ERAP1, NAGA, CYM -> Mixed, incl. Milk protein, and Uptake of dietary cobalamins into enterocytes
LACB_SHEEP, LTF, LPO, CSN1S1, CSN2, CSN1S2, CSN3, MFGE8, ALB, CYM -> Milk protein, and Digestion
CSN1S1, CSN2, CSN1S2, CSN3, CYM -> Casein, and Digestion
GBA3, LOC101116249, LOC114112429, W5P9F4_SHEEP, NAGA -> Glycosylceramide catabolic process, and Uptake of dietary cobalamins into enterocytes
W5NQW5_SHEEP, LGALS3BP, LRRN3, W5PNN5_SHEEP, MPEG1, W5PZP7_SHEEP, LOC443320, LOC101102969, LOC101103222, LYSC3_SHEEP, W5QGZ6_SHEEP, RNF115, PRD-SPRRII -> Bacteriolytic enzyme, and Macrophage-expressed gene 1 protein
LRRN3, LOC443320, LOC101103222, RNF115, PRD-SPRRII -> Bacteriolytic enzyme, and Negative regulation of epidermal growth factor receptor signaling pathway
KLK1, W5Q0H7_SHEEP, PIP, W5Q7T2_SHEEP, LOC101114266, AZGP1 -> Prolactin-inducible protein, and Glycoside hydrolase family 22 domain
PRSS22, PRSS21, PRSS41, FLYWCH2, W5NR31_SHEEP, HCFC1R1, SEC14L5, SYNGR2, VASN, KRT75, E4F1, LOC101118260, OR6C1 -> Mixed, incl. FLYWCH-type zinc finger-containing protein, and Cellular response to redox state
PRSS21, PRSS41, FLYWCH2, W5NR31_SHEEP, HCFC1R1, E4F1 -> Mixed, incl. FLYWCH-type zinc finger-containing protein, and Regulation of mitotic cell cycle, embryonic
PRSS22, SEC14L5, VASN, LOC101118260, OR6C1 -> Mixed, incl. Cellular response to redox state, and PRELI-like family
ADAMTS7, CD109, C2CD4C, PRSS12, W5QDA2_SHEEP, W5QES2_SHEEP, ART4 -> Mixed, incl. Axonemal central apparatus, and C2 calcium-dependent domain-containing protein 4C/4D
EXD3, LCN15, RNF175, CDH16, LOC101110524, W5P1X4_SHEEP, W5P240_SHEEP, SLC10A2, SLC4A10, TINAG, DBF4B, IGSF23, SLC51B, ENSOARP00000019975, CPO, SLC51A -> Mixed, incl. Bile acid secretion, and Four-disulfide core domains
EXD3, RNF175, CDH16, LOC101110524, W5P1X4_SHEEP, W5P240_SHEEP, TINAG, DBF4B, ENSOARP00000019975, CPO -> Mixed, incl. Four-disulfide core domains, and DBF-type zinc finger superfamily
CDH16, W5P1X4_SHEEP, W5P240_SHEEP, TINAG, CPO -> Four-disulfide core domains, and Somatomedin B -like domains
LCN15, SLC10A2, SLC4A10, IGSF23, SLC51B, SLC51A -> Mixed, incl. Bile acid secretion, and CA3 pyramidal cell dendrite
W5PPT0_SHEEP, OR5AU1, CELA1, LOC101120067, LOC101118521 -> Mixed, incl. Elastin catabolic process, and Olfactory receptor subfamily 6C-like
W5NST6_SHEEP, HAVCR1, W5P6D1_SHEEP, W5P723_SHEEP, W5P732_SHEEP, W5P788_SHEEP, W5P796_SHEEP, W5P7I8_SHEEP, W5P7X0_SHEEP, LOC101111190, W5PM31_SHEEP, W5PM61_SHEEP, W5PMD6_SHEEP, LOC443348, LOC101105611, LOC101109268, LOC101115527, W5Q3B8_SHEEP, PCED1B, CCDC134, ZBTB20 -> Mixed, incl. BPTI/Kunitz family of serine protease inhibitors., and Positive regulation of mast cell activation
W5NST6_SHEEP, W5P6D1_SHEEP, W5P723_SHEEP, W5P732_SHEEP, W5P788_SHEEP, W5P796_SHEEP, W5P7I8_SHEEP, W5P7X0_SHEEP, W5PM31_SHEEP, W5PM61_SHEEP, LOC443348, LOC101105611, LOC101109268 -> BPTI/Kunitz family of serine protease inhibitors., and Positive regulation of mast cell activation
W5P723_SHEEP, W5P788_SHEEP, W5PM31_SHEEP, LOC443348, LOC101105611 -> BPTI/Kunitz family of serine protease inhibitors., and Xylanase inhibitor N-terminal
W5P6D1_SHEEP, W5P732_SHEEP, W5P796_SHEEP, W5P7I8_SHEEP, W5P7X0_SHEEP -> BPTI/Kunitz family of serine protease inhibitors.
LOC101111190, W5PMD6_SHEEP, LOC101115527, W5Q3B8_SHEEP, PCED1B -> Mixed, incl. Myelin and lymphocyte (MAL) protein, and Galactoside binding
ADGRG1, W5NQY5_SHEEP, W5NTR2_SHEEP, W5NU18_SHEEP, ALX4, HIGD2A, OR13C8, RNF152, ADO, IRAK1BP1, NEURL2, W5PCA2_SHEEP, AHNAK2, PRSS53, PRSS57, KLHL25, OR2W3, CBFA2T3, MYO1G, GADL1, MILR1, OSBPL10, OTOGL, PTPRQ, W5Q1W0_SHEEP, CHODL, ZNF214, CDO1, W5Q506_SHEEP, CSAD, CSDC2, TMTC1 -> Mixed, incl. Degradation of cysteine and homocysteine, and GTPase GIMA/IAN/Toc
